Glycerophospholipid metabolism in Pseudonocardia dioxanivorans CB1190
Subsystem of EMBL GEMs Pseudonocardia dioxanivorans CB1190, a genome-scale metabolic model of Pseudonocardia dioxanivorans CB1190. It holds 82 reactions and 20 genes.
The model file names no subsystems; reactions are grouped by the subsystem or pathway that their identifiers have in BiGG, VMH, KEGG or MetaCyc, so a group may be only a fragment of its pathway.

1. Diacylglycerol kinase (n-C16:0) (DAGK160), EC 2.7.1.107
   1,2-Diacyl-sn-glycerol (dihexadecanoyl, n-C16:0) + ATP => ADP + H+ + 1,2-dihexadecanoyl-sn-glycerol 3-phosphate  (cytosol)
   Genes: WP_013677195.1 or WP_013677660.1

2. CDP-diacylglycerol synthetase (n-C16:0) (DASYN160), EC 2.7.7.41
   CTP + H+ + 1,2-dihexadecanoyl-sn-glycerol 3-phosphate => CDP-1,2-dihexadecanoylglycerol + Diphosphate  (cytosol)
   Genes: WP_013676784.1

3. CDPPT160
   CDP-1,2-dihexadecanoylglycerol + Myo-Inositol => CMP + H+ + Phosphatidyl 1D myo inositol  (cytosol)
   Genes: WP_013675701.1

4. Phosphatidylglycerol synthase (n-C16:0) (PGSA160), EC 2.7.8.5
   CDP-1,2-dihexadecanoylglycerol + Glycerol 3-phosphate => CMP + H+ + Phosphatidylglycerophosphate (dihexadecanoyl, n-C16:0)  (cytosol)
   Genes: WP_013675276.1 or WP_013676684.1

5. Phosphatidylserine syntase (n-C16:0) (PSSA160), EC 2.7.8.8
   CDP-1,2-dihexadecanoylglycerol + L-Serine => CMP + H+ + Phosphatidylserine (dihexadecanoyl, n-C16:0)  (cytosol)
   Genes: WP_013677738.1

6. Phosphatidylserine decarboxylase (n-C16:0) (PSD160), EC 4.1.1.65
   H+ + Phosphatidylserine (dihexadecanoyl, n-C16:0) => CO2 + Phosphatidylethanolamine (dihexadecanoyl, n-C16:0)  (cytosol)
   Genes: WP_013677739.1

7. Lysophospholipase L2 (2-acylglycerophosphotidate, n-C12:0) (LPLIPAL2A120), EC 3.1.1.5
   2-dodecanoyl-sn-glycerol 3-phosphate + H2O => Dodecanoate (n-C12:0) + Glycerol 3-phosphate + 2 H+  (cytosol)

8. 2-acyl-glycerophospho-ethanolamine acyltransferase (n-C12:0) (2AGPEAT120)
   2-Acyl-sn-glycero-3-phosphoethanolamine (n-C12:0) + ATP + Dodecanoate (n-C12:0) => AMP + Phosphatidylethanolamine (didodecanoyl, n-C12:0) + Diphosphate  (cytosol)
   Genes: WP_013674890.1 or WP_013677656.1

9. 2-acyl-glycerophospho-glycerol acyltransferase (n-C12:0) (2AGPGAT120)
   2-Acyl-sn-glycero-3-phosphoglycerol (n-C12:0) + ATP + Dodecanoate (n-C12:0) => AMP + Phosphatidylglycerol (didodecanoyl, n-C12:0) + Diphosphate  (cytosol)
   Genes: WP_013674890.1 or WP_013677656.1

10. Glycerol-3-phosphate acyltransferase (C12:0) (G3PAT120), EC 2.3.1.15
   Dodecanoyl-ACP (n-C12:0ACP) + Glycerol 3-phosphate => 1-dodecanoyl-sn-glycerol 3-phosphate + Acyl carrier protein  (cytosol)

11. 1-tetradecanoyl-sn-glycerol 3-phosphate O-acyltransferase (n-C12:0) (AGPAT120), EC 2.3.1.51
   1-dodecanoyl-sn-glycerol 3-phosphate + Dodecanoyl-ACP (n-C12:0ACP) => Acyl carrier protein + 1,2-didodecanoyl-sn-glycerol 3-phosphate  (cytosol)
   Genes: WP_013673940.1

12. Phosphatidate phosphatase (n-C12:0) (PAPA120)
   H2O + 1,2-didodecanoyl-sn-glycerol 3-phosphate => 1,2-Diacyl-sn-glycerol (didodecanoyl, n-C12:0) + Phosphate  (cytosol)

13. Diacylglycerol kinase (n-C12:0) (DAGK120)
   1,2-Diacyl-sn-glycerol (didodecanoyl, n-C12:0) + ATP => ADP + H+ + 1,2-didodecanoyl-sn-glycerol 3-phosphate  (cytosol)
   Genes: WP_013677195.1

14. Glycerol-3-phosphate acyltransferase (C14:0) (G3PAT140), EC 2.3.1.15
   Glycerol 3-phosphate + Myristoyl-ACP (n-C14:0ACP) => 1-tetradecanoyl-sn-glycerol 3-phosphate + Acyl carrier protein  (cytosol)

15. 1-tetradecanoyl-sn-glycerol 3-phosphate O-acyltransferase (n-C14:0) (AGPAT140), EC 2.3.1.51
   1-tetradecanoyl-sn-glycerol 3-phosphate + Myristoyl-ACP (n-C14:0ACP) => Acyl carrier protein + 1,2-ditetradecanoyl-sn-glycerol 3-phosphate  (cytosol)
   Genes: WP_013673940.1

16. Phosphatidate phosphatase (n-C14:0) (PAPA140)
   H2O + 1,2-ditetradecanoyl-sn-glycerol 3-phosphate => 1,2-Diacyl-sn-glycerol (ditetradecanoyl, n-C14:0) + Phosphate  (cytosol)

17. Diacylglycerol kinase (n-C14:0) (DAGK140)
   1,2-Diacyl-sn-glycerol (ditetradecanoyl, n-C14:0) + ATP => ADP + H+ + 1,2-ditetradecanoyl-sn-glycerol 3-phosphate  (cytosol)
   Genes: WP_013677195.1

18. Glycerol-3-phosphate acyltransferase (C14:1) (G3PAT141), EC 2.3.1.15
   Glycerol 3-phosphate + Cis-tetradec-7-enoyl-[acyl-carrier protein] (n-C14:1) => 1-tetradec-7-enoyl-sn-glycerol 3-phosphate + Acyl carrier protein  (cytosol)

19. 1-tetradec-7-enoyl-sn-glycerol 3-phosphate O-acyltransferase (n-C14:1) (AGPAT141), EC 2.3.1.51
   1-tetradec-7-enoyl-sn-glycerol 3-phosphate + Cis-tetradec-7-enoyl-[acyl-carrier protein] (n-C14:1) => Acyl carrier protein + 1,2-ditetradec-7-enoyl-sn-glycerol 3-phosphate  (cytosol)
   Genes: WP_013673940.1

20. Phosphatidate phosphatase (n-C14:1) (PAPA141)
   H2O + 1,2-ditetradec-7-enoyl-sn-glycerol 3-phosphate => 1,2-Diacyl-sn-glycerol (ditetradec-7-enoyl, n-C14:1) + Phosphate  (cytosol)

21. Diacylglycerol kinase (n-C14:1) (DAGK141)
   1,2-Diacyl-sn-glycerol (ditetradec-7-enoyl, n-C14:1) + ATP => ADP + H+ + 1,2-ditetradec-7-enoyl-sn-glycerol 3-phosphate  (cytosol)
   Genes: WP_013677195.1

22. Glycerol-3-phosphate acyltransferase (C16:0) (G3PAT160), EC 2.3.1.15
   Glycerol 3-phosphate + Palmitoyl-ACP (n-C16:0ACP) => 1-hexadecanoyl-sn-glycerol 3-phosphate + Acyl carrier protein  (cytosol)

23. 1-hexadecanoyl-sn-glycerol 3-phosphate O-acyltransferase (n-C16:0) (AGPAT160), EC 2.3.1.51
   1-hexadecanoyl-sn-glycerol 3-phosphate + Palmitoyl-ACP (n-C16:0ACP) => Acyl carrier protein + 1,2-dihexadecanoyl-sn-glycerol 3-phosphate  (cytosol)
   Genes: WP_013673940.1 or WP_013674898.1 or WP_013675892.1

24. Glycerol-3-phosphate acyltransferase (C16:1) (G3PAT161), EC 2.3.1.15
   Glycerol 3-phosphate + Cis-hexadec-9-enoyl-[acyl-carrier protein] (n-C16:1) => 1-hexadec-9-enoyl-sn-glycerol 3-phosphate + Acyl carrier protein  (cytosol)

25. 1-hexadec-7-enoyl-sn-glycerol 3-phosphate O-acyltransferase (n-C16:1) (AGPAT161), EC 2.3.1.51
   1-hexadec-9-enoyl-sn-glycerol 3-phosphate + Cis-hexadec-9-enoyl-[acyl-carrier protein] (n-C16:1) => Acyl carrier protein + 1,2-dihexadec-9-enoyl-sn-glycerol 3-phosphate  (cytosol)
   Genes: WP_013673940.1 or WP_013675892.1

26. Phosphatidate phosphatase (n-C16:1) (PAPA161)
   H2O + 1,2-dihexadec-9-enoyl-sn-glycerol 3-phosphate => 1,2-Diacyl-sn-glycerol (dihexadec-9-enoyl, n-C16:1) + Phosphate  (cytosol)

27. Diacylglycerol kinase (n-C16:1) (DAGK161)
   1,2-Diacyl-sn-glycerol (dihexadec-9-enoyl, n-C16:1) + ATP => ADP + H+ + 1,2-dihexadec-9-enoyl-sn-glycerol 3-phosphate  (cytosol)
   Genes: WP_013677195.1

28. Glycerol-3-phosphate acyltransferase (C18:0) (G3PAT180), EC 2.3.1.15
   Glycerol 3-phosphate + Octadecanoyl-ACP (n-C18:0ACP) => 1-octadecanoyl-sn-glycerol 3-phosphate + Acyl carrier protein  (cytosol)

29. 1-octadecanoyl-sn-glycerol 3-phosphate O-acyltransferase (n-C18:0) (AGPAT180), EC 2.3.1.51
   1-octadecanoyl-sn-glycerol 3-phosphate + Octadecanoyl-ACP (n-C18:0ACP) => Acyl carrier protein + 1,2-dioctadecanoyl-sn-glycerol 3-phosphate  (cytosol)
   Genes: WP_013673940.1 or WP_013675892.1

30. CDP-diacylglycerol synthetase (n-C18:0) (DASYN180), EC 2.7.7.41
   CTP + H+ + 1,2-dioctadecanoyl-sn-glycerol 3-phosphate => CDP-1,2-dioctadecanoylglycerol + Diphosphate  (cytosol)

31. Phosphatidylserine syntase (n-C18:0) (PSSA180), EC 2.7.8.8
   CDP-1,2-dioctadecanoylglycerol + L-Serine => CMP + H+ + Phosphatidylserine (dioctadecanoyl, n-C18:0)  (cytosol)
   Genes: WP_013677738.1

32. Phosphatidylserine decarboxylase (n-C18:0) (PSD180), EC 4.1.1.65
   H+ + Phosphatidylserine (dioctadecanoyl, n-C18:0) => CO2 + Phosphatidylethanolamine (dioctadecanoyl, n-C18:0)  (cytosol)
   Genes: WP_013677739.1

33. Glycerol-3-phosphate acyltransferase (C18:1) (G3PAT181), EC 2.3.1.15
   Glycerol 3-phosphate + Cis-octadec-11-enoyl-[acyl-carrier protein] (n-C18:1) => 1-octadec-11-enoyl-sn-glycerol 3-phosphate + Acyl carrier protein  (cytosol)

34. 1-octadec-7-enoyl-sn-glycerol 3-phosphate O-acyltransferase (n-C18:1) (AGPAT181), EC 2.3.1.51
   1-octadec-11-enoyl-sn-glycerol 3-phosphate + Cis-octadec-11-enoyl-[acyl-carrier protein] (n-C18:1) => Acyl carrier protein + 1,2-dioctadec-11-enoyl-sn-glycerol 3-phosphate  (cytosol)
   Genes: WP_013673940.1 or WP_013675892.1

35. Phosphatidate phosphatase (n-C18:1) (PAPA181)
   H2O + 1,2-dioctadec-11-enoyl-sn-glycerol 3-phosphate => 1,2-Diacyl-sn-glycerol (dioctadec-11-enoyl, n-C18:1) + Phosphate  (cytosol)

36. Diacylglycerol kinase (n-C18:1) (DAGK181)
   1,2-Diacyl-sn-glycerol (dioctadec-11-enoyl, n-C18:1) + ATP => ADP + H+ + 1,2-dioctadec-11-enoyl-sn-glycerol 3-phosphate  (cytosol)
   Genes: WP_013677195.1

37. Glycerol-3-phosphate dehydrogenase (NAD) (G3PD1), EC 1.1.1.94
   Glycerol 3-phosphate + Nicotinamide adenine dinucleotide <=> Dihydroxyacetone phosphate + H+ + Nicotinamide adenine dinucleotide - reduced  (cytosol)
   Genes: WP_013674004.1 or WP_013676551.1 or WP_013676618.1 or WP_013677121.1

38. Lysophospholipase L2 (2-acylglycerophosphotidate, n-C14:0) (LPLIPAL2A140), EC 3.1.1.5
   2-tetradecanoyl-sn-glycerol 3-phosphate + H2O => Glycerol 3-phosphate + 2 H+ + Tetradecanoate (n-C14:0)  (cytosol)

39. 2-acyl-glycerophospho-ethanolamine acyltransferase (n-C14:0) (2AGPEAT140)
   2-Acyl-sn-glycero-3-phosphoethanolamine (n-C14:0) + ATP + Tetradecanoate (n-C14:0) => AMP + Phosphatidylethanolamine (ditetradecanoyl, n-C14:0) + Diphosphate  (cytosol)
   Genes: WP_013674890.1 or WP_013677656.1

40. 2-acyl-glycerophospho-glycerol acyltransferase (n-C14:0) (2AGPGAT140)
   2-Acyl-sn-glycero-3-phosphoglycerol (n-C14:0) + ATP + Tetradecanoate (n-C14:0) => AMP + Phosphatidylglycerol (ditetradecanoyl, n-C14:0) + Diphosphate  (cytosol)
   Genes: WP_013674890.1 or WP_013677656.1

41. Lysophospholipase L2 (2-acylglycerophosphotidate, n-C14:1) (LPLIPAL2A141), EC 3.1.1.5
   2-tetradec-7-enoyl-sn-glycerol 3-phosphate + H2O => Glycerol 3-phosphate + 2 H+ + Tetradecenoate (n-C14:1)  (cytosol)

42. 2-acyl-glycerophospho-ethanolamine acyltransferase (n-C14:1) (2AGPEAT141)
   2-Acyl-sn-glycero-3-phosphoethanolamine (n-C14:1) + ATP + Tetradecenoate (n-C14:1) => AMP + Phosphatidylethanolamine (ditetradec-7-enoyl, n-C14:1) + Diphosphate  (cytosol)
   Genes: WP_013674890.1 or WP_013677656.1

43. 2-acyl-glycerophospho-glycerol acyltransferase (n-C14:1) (2AGPGAT141)
   2-Acyl-sn-glycero-3-phosphoglycerol (n-C14:1) + ATP + Tetradecenoate (n-C14:1) => AMP + Phosphatidylglycerol (ditetradec-7-enoyl, n-C14:1) + Diphosphate  (cytosol)
   Genes: WP_013674890.1 or WP_013677656.1

44. Lysophospholipase L2 (2-acylglycerophosphotidate, n-C16:1) (LPLIPAL2A161)
   2-hexadec-9-enoyl-sn-glycerol 3-phosphate + H2O => Glycerol 3-phosphate + 2 H+ + Hexadecenoate (n-C16:1)  (cytosol)

45. 2-acyl-glycerophospho-ethanolamine acyltransferase (n-C16:1) (2AGPEAT161)
   2-Acyl-sn-glycero-3-phosphoethanolamine (n-C16:1) + ATP + Hexadecenoate (n-C16:1) => AMP + Phosphatidylethanolamine (dihexadec-9enoyl, n-C16:1) + Diphosphate  (cytosol)
   Genes: WP_013674890.1 or WP_013677656.1

46. 2-acyl-glycerophospho-glycerol acyltransferase (n-C16:1) (2AGPGAT161)
   2-Acyl-sn-glycero-3-phosphoglycerol (n-C16:1) + ATP + Hexadecenoate (n-C16:1) => AMP + Phosphatidylglycerol (dihexadec-9-enoyl, n-C16:1) + Diphosphate  (cytosol)
   Genes: WP_013674890.1 or WP_013677656.1

47. Lysophospholipase L2 (2-acylglycerophosphotidate, n-C18:1) (LPLIPAL2A181)
   2-octadec-11-enoyl-sn-glycerol 3-phosphate + H2O => Glycerol 3-phosphate + 2 H+ + Octadecenoate (n-C18:1)  (cytosol)

48. 2-acyl-glycerophospho-ethanolamine acyltransferase (n-C18:1) (2AGPEAT181)
   2-Acyl-sn-glycero-3-phosphoethanolamine (n-C18:1) + ATP + Octadecenoate (n-C18:1) => AMP + Phosphatidylethanolamine (dioctadec-11-enoyl, n-C18:1) + Diphosphate  (cytosol)
   Genes: WP_013674890.1 or WP_013677656.1

49. 2-acyl-glycerophospho-glycerol acyltransferase (n-C18:1) (2AGPGAT181)
   2-Acyl-sn-glycero-3-phosphoglycerol (n-C18:1) + ATP + Octadecenoate (n-C18:1) => AMP + Phosphatidylglycerol (dioctadec-11-enoyl, n-C18:1) + Diphosphate  (cytosol)
   Genes: WP_013674890.1 or WP_013677656.1

50. Lysophospholipase L2 (2-acylglycerophosphoethanolamine, n-C16:0) (LPLIPAL2E160), EC 3.1.1.5
   2-Acyl-sn-glycero-3-phosphoethanolamine (n-C16:0) + H2O => Sn-Glycero-3-phosphoethanolamine + H+ + Hexadecanoate (n-C16:0)  (cytosol)
   Genes: WP_013672751.1

51. Glycerophosphodiester phosphodiesterase (Glycerophosphoethanolamine) (GPDDA2), EC 3.1.4.46
   Sn-Glycero-3-phosphoethanolamine + H2O => Ethanolamine + Glycerol 3-phosphate + H+  (cytosol)
   Genes: WP_013672630.1 or WP_013675384.1

52. 2-acyl-glycerophospho-ethanolamine acyltransferase (n-C16:0) (2AGPEAT160), EC 2.3.1.40
   2-Acyl-sn-glycero-3-phosphoethanolamine (n-C16:0) + ATP + Hexadecanoate (n-C16:0) => AMP + Phosphatidylethanolamine (dihexadecanoyl, n-C16:0) + Diphosphate  (cytosol)
   Genes: WP_013674890.1 or WP_013677656.1

53. 2-acyl-glycerophospho-glycerol acyltransferase (n-C16:0) (2AGPGAT160)
   2-Acyl-sn-glycero-3-phosphoglycerol (n-C16:0) + ATP + Hexadecanoate (n-C16:0) => AMP + Phosphatidylglycerol (dihexadecanoyl, n-C16:0) + Diphosphate  (cytosol)
   Genes: WP_013674890.1 or WP_013677656.1

54. Lysophospholipase L2 (2-acylglycerophosphoethanolamine, n-C18:0) (LPLIPAL2E180), EC 3.1.1.5
   2-Acyl-sn-glycero-3-phosphoethanolamine (n-C18:0) + H2O => Sn-Glycero-3-phosphoethanolamine + H+ + Octadecanoate (n-C18:0)  (cytosol)
   Genes: WP_013672751.1

55. 2-acyl-glycerophospho-glycerol acyltransferase (n-C18:0) (2AGPGAT180)
   2-Acyl-sn-glycero-3-phosphoglycerol (n-C18:0) + ATP + Octadecanoate (n-C18:0) => AMP + Phosphatidylglycerol (dioctadecanoyl, n-C18:0) + Diphosphate  (cytosol)
   Genes: WP_013674890.1 or WP_013677656.1

56. Phosphatidylglycerol phosphate phosphatase (periplasm, n-C16:0) (PGPP160pp), EC 3.1.3.27
   H2O + Phosphatidylglycerophosphate (dihexadecanoyl, n-C16:0) => Phosphatidylglycerol (dihexadecanoyl, n-C16:0) + Phosphate  (periplasm)

57. Cardiolipin synthase (periplasmic, n-C16:0) (CLPNS160pp)
   2 Phosphatidylglycerol (dihexadecanoyl, n-C16:0) <=> Cardiolipin (tetrahexadecanoyl, n-C16:0) + Glycerol  (periplasm)

58. Cardiolipin hydrolase (periplasm, n-C16:0) (CLPNH160pp)
   Cardiolipin (tetrahexadecanoyl, n-C16:0) + H2O => H+ + 1,2-dihexadecanoyl-sn-glycerol 3-phosphate + Phosphatidylglycerol (dihexadecanoyl, n-C16:0)  (periplasm)

59. Phosphatidate phosphatase (periplasmic, n-C16:0) (PAPA160pp), EC 3.1.3.4
   H2O + 1,2-dihexadecanoyl-sn-glycerol 3-phosphate => 1,2-Diacyl-sn-glycerol (dihexadecanoyl, n-C16:0) + Phosphate  (periplasm)

60. Phospholipase A1 (phosphatidylglycerol, n-C16:0) (periplasm) (PLIPA1G160pp)
   H2O + Phosphatidylglycerol (dihexadecanoyl, n-C16:0) => 2-Acyl-sn-glycero-3-phosphoglycerol (n-C16:0) + H+ + Hexadecanoate (n-C16:0)  (periplasm)

61. Phospholipase A1 (phosphatidate, n-C12:0) (periplasm) (PLIPA1A120pp), EC 3.1.1.32
   H2O + 1,2-didodecanoyl-sn-glycerol 3-phosphate => 2-dodecanoyl-sn-glycerol 3-phosphate + Dodecanoate (n-C12:0)  (periplasm)

62. Phospholipase A1 (phosphatidate, n-C14:0) (periplasm) (PLIPA1A140pp), EC 3.1.1.32
   H2O + 1,2-ditetradecanoyl-sn-glycerol 3-phosphate => 2-tetradecanoyl-sn-glycerol 3-phosphate + Tetradecanoate (n-C14:0)  (periplasm)

63. Phospholipase A1 (phosphatidate, n-C14:1) (periplasm) (PLIPA1A141pp), EC 3.1.1.32
   H2O + 1,2-ditetradec-7-enoyl-sn-glycerol 3-phosphate => 2-tetradec-7-enoyl-sn-glycerol 3-phosphate + Tetradecenoate (n-C14:1)  (periplasm)

64. Phospholipase A1 (phosphatidate, n-C16:1) (periplasm) (PLIPA1A161pp)
   H2O + 1,2-dihexadec-9-enoyl-sn-glycerol 3-phosphate => 2-hexadec-9-enoyl-sn-glycerol 3-phosphate + Hexadecenoate (n-C16:1)  (periplasm)

65. Phospholipase A1 (phosphatidate, n-C18:1) (periplasm) (PLIPA1A181pp)
   H2O + 1,2-dioctadec-11-enoyl-sn-glycerol 3-phosphate => 2-octadec-11-enoyl-sn-glycerol 3-phosphate + Octadecenoate (n-C18:1)  (periplasm)

66. Phospholipase A1 (phosphatidylethanolamine, n-C12:0) (periplasm) (PLIPA1E120pp)
   H2O + Phosphatidylethanolamine (didodecanoyl, n-C12:0) => 2-Acyl-sn-glycero-3-phosphoethanolamine (n-C12:0) + Dodecanoate (n-C12:0) + H+  (periplasm)

67. Phospholipase A1 (phosphatidylethanolamine, n-C14:0) (periplasm) (PLIPA1E140pp)
   H2O + Phosphatidylethanolamine (ditetradecanoyl, n-C14:0) => 2-Acyl-sn-glycero-3-phosphoethanolamine (n-C14:0) + H+ + Tetradecanoate (n-C14:0)  (periplasm)

68. Phospholipase A1 (phosphatidylethanolamine, n-C14:1) (periplasm) (PLIPA1E141pp)
   H2O + Phosphatidylethanolamine (ditetradec-7-enoyl, n-C14:1) => 2-Acyl-sn-glycero-3-phosphoethanolamine (n-C14:1) + H+ + Tetradecenoate (n-C14:1)  (periplasm)

69. Phospholipase A1 (phosphatidylethanolamine, n-C16:0) (periplasm) (PLIPA1E160pp), EC 3.1.1.32
   H2O + Phosphatidylethanolamine (dihexadecanoyl, n-C16:0) => 2-Acyl-sn-glycero-3-phosphoethanolamine (n-C16:0) + H+ + Hexadecanoate (n-C16:0)  (periplasm)

70. Phospholipase A1 (phosphatidylethanolamine, n-C16:1) (periplasm) (PLIPA1E161pp)
   H2O + Phosphatidylethanolamine (dihexadec-9enoyl, n-C16:1) => 2-Acyl-sn-glycero-3-phosphoethanolamine (n-C16:1) + H+ + Hexadecenoate (n-C16:1)  (periplasm)

71. Phospholipase A1 (phosphatidylethanolamine, n-C18:0) (periplasm) (PLIPA1E180pp), EC 3.1.1.32
   H2O + Phosphatidylethanolamine (dioctadecanoyl, n-C18:0) => 2-Acyl-sn-glycero-3-phosphoethanolamine (n-C18:0) + H+ + Octadecanoate (n-C18:0)  (periplasm)

72. Phospholipase A1 (phosphatidylethanolamine, n-C18:1) (periplasm) (PLIPA1E181pp)
   H2O + Phosphatidylethanolamine (dioctadec-11-enoyl, n-C18:1) => 2-Acyl-sn-glycero-3-phosphoethanolamine (n-C18:1) + H+ + Octadecenoate (n-C18:1)  (periplasm)

73. Phospholipase A1 (phosphatidylglycerol, n-C12:0) (periplasm) (PLIPA1G120pp)
   H2O + Phosphatidylglycerol (didodecanoyl, n-C12:0) => 2-Acyl-sn-glycero-3-phosphoglycerol (n-C12:0) + Dodecanoate (n-C12:0) + H+  (periplasm)

74. Phospholipase A1 (phosphatidylglycerol, n-C14:0) (periplasm) (PLIPA1G140pp)
   H2O + Phosphatidylglycerol (ditetradecanoyl, n-C14:0) => 2-Acyl-sn-glycero-3-phosphoglycerol (n-C14:0) + H+ + Tetradecanoate (n-C14:0)  (periplasm)

75. Phospholipase A1 (phosphatidylglycerol, n-C14:1) (periplasm) (PLIPA1G141pp)
   H2O + Phosphatidylglycerol (ditetradec-7-enoyl, n-C14:1) => 2-Acyl-sn-glycero-3-phosphoglycerol (n-C14:1) + H+ + Tetradecenoate (n-C14:1)  (periplasm)

76. Phospholipase A1 (phosphatidylglycerol, n-C16:1) (periplasm) (PLIPA1G161pp)
   H2O + Phosphatidylglycerol (dihexadec-9-enoyl, n-C16:1) => 2-Acyl-sn-glycero-3-phosphoglycerol (n-C16:1) + H+ + Hexadecenoate (n-C16:1)  (periplasm)

77. Phospholipase A1 (phosphatidylglycerol, n-C18:0) (periplasm) (PLIPA1G180pp)
   H2O + Phosphatidylglycerol (dioctadecanoyl, n-C18:0) => 2-Acyl-sn-glycero-3-phosphoglycerol (n-C18:0) + H+ + Octadecanoate (n-C18:0)  (periplasm)

78. Phospholipase A1 (phosphatidylglycerol, n-C18:1) (periplasm) (PLIPA1G181pp)
   H2O + Phosphatidylglycerol (dioctadec-11-enoyl, n-C18:1) => 2-Acyl-sn-glycero-3-phosphoglycerol (n-C18:1) + H+ + Octadecenoate (n-C18:1)  (periplasm)

79. CDP-Diacylglycerol pyrophostatase (C16:0, C19:0) (CDAPPA160190)
   H2O + Cdp diacylglycerol (C16:0, C19:0) => CMP + 2 H+ + 1,2-sn-glycerol 3-phosphate  (cytosol)

80. CDP-diacylglycerol synthetase (C16:0, C19:0) (DASYN160190)
   CTP + H+ + 1,2-sn-glycerol 3-phosphate => Diphosphate + Cdp diacylglycerol (C16:0, C19:0)  (cytosol)
   Genes: WP_013676784.1

81. CDAPPA190
   H2O + Cdp diacylglycerol (C19:0, C19:0) => CMP + 2 H+ + 1,2-sn-glycerol 3-phosphate  (cytosol)

82. DASYN190190
   CTP + H+ + 1,2-sn-glycerol 3-phosphate => Diphosphate + Cdp diacylglycerol (C19:0, C19:0)  (cytosol)
   Genes: WP_013676784.1

Genes: WP_013674890.1, WP_013677656.1, WP_013673940.1, WP_013674898.1, WP_013675892.1, WP_013675701.1, WP_013677195.1, WP_013677660.1, WP_013676784.1, WP_013674004.1, WP_013676551.1, WP_013676618.1, WP_013677121.1, WP_013672630.1, WP_013675384.1, WP_013672751.1, WP_013675276.1, WP_013676684.1, WP_013677739.1, WP_013677738.1